Pathway: Fatty acid biosynthesis - Infirmifilum uzonense
KEGG pathway thf00061
Organism: Infirmifilum uzonense (Prokaryotes > Archaea > Thermoproteota > Infirmifilum)
Genes are placed on KEGG's reference pathway by orthology. The organism may not use every step.
Class: Metabolism > Lipid metabolism

Reactions:
  Acetoacetyl-[acp] <=> (3R)-3-Hydroxybutanoyl-[acyl-carrier protein]. (3R)-3-Hydroxybutanoyl-[acyl-carrier protein] + NADP+ <=> Acetoacetyl-[acp] + NADPH + H+ (R04533, EC 1.1.1.100). Catalysed by 3-oxoacyl-[acyl-carrier protein] reductase: MA03_01880.
  3-Oxohexanoyl-[acp] <=> (3R)-3-Hydroxyhexanoyl-[acyl-carrier protein]. (3R)-3-Hydroxyhexanoyl-[acyl-carrier protein] + NADP+ <=> 3-Oxohexanoyl-[acp] + NADPH + H+ (R04953, EC 1.1.1.100). Catalysed by 3-oxoacyl-[acyl-carrier protein] reductase: MA03_01880.
  3-Oxooctanoyl-[acp] <=> (3R)-3-Hydroxyoctanoyl-[acyl-carrier protein]. (3R)-3-Hydroxyoctanoyl-[acyl-carrier protein] + NADP+ <=> 3-Oxooctanoyl-[acp] + NADPH + H+ (R04536, EC 1.1.1.100). Catalysed by 3-oxoacyl-[acyl-carrier protein] reductase: MA03_01880.
  3-Oxodecanoyl-[acp] <=> (3R)-3-Hydroxydecanoyl-[acyl-carrier protein]. (3R)-3-Hydroxydecanoyl-[acyl-carrier protein] + NADP+ <=> 3-Oxodecanoyl-[acp] + NADPH (R04534, EC 1.1.1.100). Catalysed by 3-oxoacyl-[acyl-carrier protein] reductase: MA03_01880.
  3-Oxododecanoyl-[acp] <=> (3R)-3-Hydroxydodecanoyl-[acyl-carrier protein]. (3R)-3-Hydroxydodecanoyl-[acyl-carrier protein] + NADP+ <=> 3-Oxododecanoyl-[acp] + NADPH + H+ (R04964, EC 1.1.1.100). Catalysed by 3-oxoacyl-[acyl-carrier protein] reductase: MA03_01880.
  3-Oxotetradecanoyl-[acp] <=> (3R)-3-Hydroxytetradecanoyl-[acyl-carrier protein]. (3R)-3-Hydroxytetradecanoyl-[acyl-carrier protein] + NADP+ <=> 3-Oxotetradecanoyl-[acp] + NADPH + H+ (R04566, EC 1.1.1.100). Catalysed by 3-oxoacyl-[acyl-carrier protein] reductase: MA03_01880.
  3-Oxohexadecanoyl-[acp] <=> (3R)-3-Hydroxypalmitoyl-[acyl-carrier protein]. (3R)-3-Hydroxypalmitoyl-[acyl-carrier protein] + NADP+ <=> 3-Oxohexadecanoyl-[acp] + NADPH + H+ (R04543, EC 1.1.1.100). Catalysed by 3-oxoacyl-[acyl-carrier protein] reductase: MA03_01880.
  3-Oxoacyl-[acyl-carrier protein] <=> (3R)-3-Hydroxyacyl-[acyl-carrier protein]. (3R)-3-Hydroxyacyl-[acyl-carrier protein] + NADP+ <=> 3-Oxoacyl-[acyl-carrier protein] + NADPH + H+ (R02767, EC 1.1.1.100). Catalysed by 3-oxoacyl-[acyl-carrier protein] reductase: MA03_01880.
  3-Oxostearoyl-[acp] <=> (3R)-3-Hydroxyoctadecanoyl-[acyl-carrier protein]. 3-Oxostearoyl-[acp] + NADPH + H+ <=> (3R)-3-Hydroxyoctadecanoyl-[acyl-carrier protein] + NADP+ (R07763, EC 1.1.1.100). Catalysed by 3-oxoacyl-[acyl-carrier protein] reductase: MA03_01880.
